MapMan bin: RNA biosynthesis > RNA polymerase II-dependent transcription > transcription co-activation > TFIId complex > component TAF15
Species: Oryza brachyantha
Database: MapMan bin assignment (PLAZA 5.0)
Identifier: 15.3.4.2.10
Parent bin: RNA biosynthesis > RNA polymerase II-dependent transcription > transcription co-activation > TFIId complex

Genes assigned to this bin (1):
- OB09G18430
